L-arginine biosynthesis in Natronoflexus pectinivorans

Class: Amino-acid biosynthesis. Proteins placed by automatic annotation (unreviewed entries).

Sub-pathway: N(2)-acetyl-L-ornithine from L-glutamate
Step 2 of 4: acetylglutamate kinase (EC 2.7.2.8). Genes: argB (EV194_101150, A0A4R2GN72)
  N-acetyl-L-glutamate + ATP = N-acetyl-L-glutamyl 5-phosphate + ADP [RHEA:14629]
Step 3 of 4: N-acetyl-gamma-glutamyl-phosphate reductase (EC 1.2.1.38). Genes: argC (EV194_101157, A0A4R2GNC0)
  N-acetyl-L-glutamate 5-semialdehyde + phosphate + NADP(+) = N-acetyl-L-glutamyl 5-phosphate + NADPH + H(+) [RHEA:21588]

Sub-pathway: carbamoyl phosphate from bicarbonate
Step 1 of 1: carbamoyl-phosphate synthase (glutamine-hydrolyzing) (EC 6.3.5.5). Genes: carA (EV194_101146, A0A4R2GQX0)
  hydrogencarbonate + L-glutamine + 2 ATP + H2O = carbamoyl phosphate + L-glutamate + 2 ADP + phosphate + 2 H(+) [RHEA:18633]
  L-glutamine + H2O = L-glutamate + NH4(+) [RHEA:15889]

Sub-pathway: L-arginine from L-ornithine and carbamoyl phosphate
Step 3 of 3: argininosuccinate lyase (EC 4.3.2.1). Genes: argH (EV194_101148, A0A4R2GNE4)
  2-(N(omega)-L-arginino)succinate = fumarate + L-arginine [RHEA:24020]

Not placed at a step:
Member: N-succinylornithine carbamoyltransferase (EC 2.1.3.11). Genes: argF' (EV194_101151, A0A4V2RWW4)
  N(2)-succinyl-L-ornithine + carbamoyl phosphate = N(2)-succinyl-L-citrulline + phosphate + H(+) [RHEA:25884]
Other members. Genes: argR (EV194_101160, A0A4R2GN80), EV194_101158 (A0A4R2GNF3)
